# Protein modification > phosphorylation > protein aspartate phosphatase superfamily > FCP phosphatase families > subcluster H/CPL1-2 phosphatase

Organism: Schrenkiella parvula
Source: MapMan bin assignment (PLAZA 5.0)

Genes assigned to this bin (2):
- Sp6g40600
- Sp7g19780

Identifier: 18.4.26.1.5
Parent bin: Protein modification > phosphorylation > protein aspartate phosphatase superfamily > FCP phosphatase families
